# RNA biosynthesis > DNA-dependent RNA polymerase (Pol) complexes > Pol IV catalytic components

Organism: Sequoiadendron giganteum
Source: MapMan bin assignment (PLAZA 5.0)

RNA biosynthesis > DNA-dependent RNA polymerase (Pol) complexes > Pol IV catalytic components > subunit 1 (1):
SEGI_11246

RNA biosynthesis > DNA-dependent RNA polymerase (Pol) complexes > Pol IV catalytic components > subunit 2 (1):
SEGI_06643

Identifier: 15.1.4
Parent bin: RNA biosynthesis > DNA-dependent RNA polymerase (Pol) complexes
Child terms with annotated genes: RNA biosynthesis > DNA-dependent RNA polymerase (Pol) complexes > Pol IV catalytic components > subunit 1 (1); RNA biosynthesis > DNA-dependent RNA polymerase (Pol) complexes > Pol IV catalytic components > subunit 2 (1)
